# TCF20
Organism: Homo sapiens
Evidence: text mining, prediction, high-throughput screens or automatic expansion of pathway diagrams; not curated as such by hand
Identifier: Q9UGU0
Protein name: Transcription factor 20

Text-mined or predicted regulation:
- CDK1 (Cyclin-dependent kinase 1) acts on TCF20 [NetworKIN; PMID 17570479]
- GSK3B (Glycogen synthase kinase-3 beta) acts on TCF20 [NetworKIN; PMID 17570479]
- MAPK10 (Mitogen-activated protein kinase 10) acts on TCF20 [NetworKIN; PMID 17570479]
- MAPK9 (Mitogen-activated protein kinase 9) acts on TCF20 [NetworKIN; PMID 17570479]
- RPS6KA3 (Ribosomal protein S6 kinase alpha-3) acts on TCF20 [NetworKIN; PMID 17570479]
- SGK1 (Serine/threonine-protein kinase Sgk1) acts on TCF20 [NetworKIN; PMID 17570479]
- PAX6 (Paired box protein Pax-6) induces transcription of TCF20 [ExTRI; PMID 21935435]
- TCF20 (Transcription factor 20) induces transcription of TCF20 [ExTRI; PMID 21935435]
- Transcription factors without a cited paper, each regulates transcription of TCF20: ASCL1 [JASPAR, ReMap, DoRothEA confidence C]; CTCF [ARACNe-GTEx, PAZAR, DoRothEA confidence D]; EGR1, ESR1, FOS, FOXP1, HNF4A, RUNX1, TFAP2C, ZNF263 [PAZAR, DoRothEA confidence D]; KLF9, REST, ZKSCAN1, ZNF92 [ReMap, DoRothEA confidence D]
- Phosphorylation at Ser538 by RPS6KA3 [KEA; PMID 17570479]; SGK1 [KEA; PMID 17570479]
- Phosphorylation at Ser574 by MAPK9 [KEA; PMID 17570479]
- Phosphorylation at Ser583 by GSK3B [KEA; PMID 17570479]; MAPK10 [KEA; PMID 17570479]
- Phosphorylation at Thr1671 by CDK1 [KEA; PMID 17570479]; GSK3B [KEA; PMID 17570479]